MapMan bin: Vesicle trafficking > post-Golgi trafficking > clathrin coated vesicle (CCV) machinery > AP-3 cargo adaptor complex > large subunit delta (AP3D)
Species: Acer truncatum
Database: MapMan bin assignment (PLAZA 5.0)
Identifier: 22.3.1.4.1
Parent bin: Vesicle trafficking > post-Golgi trafficking > clathrin coated vesicle (CCV) machinery > AP-3 cargo adaptor complex

Genes assigned to this bin (1):
- Atru.chr9.882
